Molybdopterin biosynthesis in Maribacter cobaltidurans B1

Genome GCF_002269385.1 (Bacteroidota); 7 of 12 orthologous groups present.

- MoaA, GTP 3',8-cyclase MoaA (COG2896; EC 4.1.99.22): CJ263_RS00985 (WP_094995556.1, 327 aa)
  GTP + AH2 + S-adenosyl-L-methionine = (8S)-3',8-cyclo-7,8-dihydroguanosine 5'-triphosphate + 5'-deoxyadenosine + L-methionine + A + H(+)
- MoaC, Molybdenum cofactor biosynthesis enzyme MoaC (COG0315; EC 4.6.1.17): CJ263_RS00980 (WP_094995555.1, 157 aa)
  (8S)-3',8-cyclo-7,8-dihydroguanosine 5'-triphosphate = cyclic pyranopterin phosphate + diphosphate
- MoaE, Molybdopterin synthase catalytic subunit MoaE (COG0314; EC 2.8.1.12): CJ263_RS00990 (WP_094995557.1, 138 aa)
  2 [molybdopterin-synthase sulfur-carrier protein]-C-terminal-Gly-aminoethanethioate + cyclic pyranopterin phosphate + H2O = molybdopterin + 2 [molybdopterin-synthase sulfur-carrier protein]-C-terminal Gly-Gly + 2 H(+)
- MoaD, Molybdopterin synthase sulfur carrier subunit MoaD (COG1977; EC 2.8.1.12): CJ263_RS00995 (WP_094999047.1, 80 aa)
  2 [molybdopterin-synthase sulfur-carrier protein]-C-terminal-Gly-aminoethanethioate + cyclic pyranopterin phosphate + H2O = molybdopterin + 2 [molybdopterin-synthase sulfur-carrier protein]-C-terminal Gly-Gly + 2 H(+)
- MobA, Molybdopterin-guanine dinucleotide biosynthesis protein A (COG0746; EC 2.7.7.77): CJ263_RS00975 (WP_094995554.1, 197 aa)
  Mo-molybdopterin + GTP + H(+) = Mo-molybdopterin guanine dinucleotide + diphosphate
- ThiF, Molybdopterin biosynthesis adenylyltransferase (COG0476; EC 2.7.7.80): CJ263_RS00970 (WP_094995553.1, 356 aa), CJ263_RS12435 (WP_158657149.1, 266 aa), CJ263_RS15615 (WP_094998127.1, 251 aa), CJ263_RS20080 (WP_094998895.1, 259 aa)
  [molybdopterin-synthase sulfur-carrier protein]-C-terminal Gly-Gly + ATP + H(+) = [molybdopterin-synthase sulfur-carrier protein]-C-terminal Gly-Gly-AMP + diphosphate
- MoeA, Molybdopterin Mo-transferase (COG0303; EC 2.10.1.1): CJ263_RS00960 (WP_308423215.1, 399 aa)
  adenylyl-molybdopterin + molybdate = Mo-molybdopterin + AMP + H(+)
Not found in this genome: ModA (COG0725), ModB (COG4149), ModC (COG4148), MobB (COG1763), MoaB (COG0521)
